One subsystem of EMBL GEMs Bacillus gottheilii FJAT 2394, a genome-scale metabolic model of Bacillus gottheilii FJAT 2394: 4 reactions and 4 genes.
The model file names no subsystems; reactions are grouped by the subsystem or pathway that their identifiers have in BiGG, VMH, KEGG or MetaCyc, so a group may be only a fragment of its pathway.

- ATP + Deoxyadenosine → ADP + DAMP + H+ in the cytosol. Deoxyadenosine kinase (EC 2.7.1.76), encoded by WP_066441832.1.
- ATP + Deoxyguanosine → ADP + DGMP + H+ in the cytosol. Deoxyguanosine kinase (EC 2.7.1.113, 2.7.1.145, 2.7.1.74), encoded by WP_066441831.1.
- Guanosine + H2O → Guanine + D-Ribose in the cytosol. Gnnuc (EC 3.2.2.8), encoded by WP_066444498.1.
- ATP + IDP → ADP + ITP in the cytosol. Nucleoside diphosphate kinase  ATPIDP (EC 2.7.4.6), encoded by WP_066444162.1.

Subsystem: Purine metabolism